Pathway: Viral life cycle - HIV-1 - Flavobacterium faecale
KEGG pathway ffa03250
Organism: Flavobacterium faecale (Prokaryotes > Bacteria > Bacteroidota > Flavobacterium)
The steps and any description are KEGG's general ones. This genome's genes are matched to them by orthology.
Class: Genetic Information Processing > Information processing in viruses

## Genes
- FFWV33_09295: peptidylprolyl isomerase [K03767; EC 5.2.1.8]
